Organism: Calotropis gigantea
Source: CgiganteaCyc enzyme list, placed on PMN pathways by enzyme name (computationally predicted pathway/genome database)

Reaction steps:
1. H2O + adenosine => D-ribofuranose + adenine (EC 3.2.2.7)
   enzyme: adenosine nucleosidase, encoded by CAL_G018411
2. adenine + 5-phospho-α-D-ribose 1-diphosphate => AMP + diphosphate (EC 2.4.2.7)
   enzyme: adenine phosphoribosyltransferase, encoded by CAL_G008054, CAL_G004867, CAL_G006758, CAL_G007006

Genes (5): CAL_G018411, CAL_G008054, CAL_G004867, CAL_G006758, CAL_G007006

Pathway name: adenine and adenosine salvage II

Identifier: PWY-6605
Synonyms: adenosine nucleosides salvage II
Pathway class: Adenine and Adenosine Salvage
Linked pathways: adenosine -> adenosine nucleotides degradation II
Evidence in the reference record: experimental

Summary (from the reference record of this pathway):
Adenosine nucleotides can be synthesized de novo. In that route AMP (AMP) is synthesized via inosine-5'-phosphate (IMP) and adenylo-succinate, which is converted to AMP by the action of adenylosuccinate lyase (see adenosine nucleotides de novo biosynthesis). Note that the free base adenine or the ribonucleoside adenosine are not produced via the de novo pathway. Many organisms can also recycle adenosine nucleotides by a combination of degradation and salvage pathways. The degradation pathways are responsible for the conversion of the nucleotides to the nucleoside (adenosine) and free base form (adenine), and further degradation to compounds that can be catabolized to basic building blocks (for example, see adenosine nucleotides degradation II). The pathway described here is found in both prokaryotic and eukaryotic organisms. In it the purine nucleoside is first hydrolyzed to ribose and an adenine base by nucleoside hydrolases. The bases are then converted to the mononucleotide form AMP by adenine-guanine phosphoribosyltransferase, which utilizes 5-phospho-α-D-ribose 1-diphosphate. The pathway has been described in both prokaryotes [PMID 4328693, 11027694] and green plants [PMID 861230, 12010467]. Other routes from adenosine to AMP are described in adenine and adenosine salvage I and adenine and adenosine salvage VI.
